A KEGG organism pathway
Organism: Agrobacterium pusense CFBP5875 (Prokaryotes > Bacteria > Alphaproteobacteria > Agrobacterium)
Projected from a reference pathway through KEGG orthologs, so not all of it need apply to this organism.

Reactions:
- L-Asparagine => L-Aspartate. L-Asparagine + H2O <=> L-Aspartate + Ammonia (R00485, EC 3.5.1.1). Catalysed by L-asparaginase: CFBP5875_17565; L-asparaginase / beta-aspartyl-peptidase: CFBP5875_21080.
- 3-Cyano-L-alanine => gamma-Glutamyl-beta-cyanoalanine. 3-Cyano-L-alanine + L-Glutamate <=> gamma-Glutamyl-beta-cyanoalanine + H2O (R03970, EC 2.3.2.2). Catalysed by gamma-glutamyltranspeptidase / glutathione hydrolase: ggt (CFBP5875_17840), CFBP5875_22735.
- 3-Aminopropiononitrile => gamma-Glutamyl-beta-aminopropiononitrile. 3-Aminopropiononitrile + L-Glutamate <=> gamma-Glutamyl-beta-aminopropiononitrile + H2O (R03971, EC 2.3.2.2). Catalysed by gamma-glutamyltranspeptidase / glutathione hydrolase: ggt, CFBP5875_22735.
- Dhurrin => (S)-4-Hydroxymandelonitrile. Dhurrin + H2O <=> (S)-4-Hydroxymandelonitrile + beta-D-Glucose (R10035, EC 3.2.1.21). Catalysed by beta-glucosidase: CFBP5875_15230.
- Glycine <=> L-Serine. 5,10-Methylenetetrahydrofolate + Glycine + H2O <=> Tetrahydrofolate + L-Serine (R00945, EC 2.1.2.1). Catalysed by glycine hydroxymethyltransferase: CFBP5875_04800.
- Prunasin => Mandelonitrile. Prunasin + H2O <=> Mandelonitrile + D-Glucose (R02558, EC 3.2.1.21). Catalysed by beta-glucosidase: CFBP5875_15230.
- Amygdalin => Prunasin. Prunasin + D-Glucose <=> Amygdalin + H2O (R02985, EC 3.2.1.21). Catalysed by beta-glucosidase: CFBP5875_15230.
- Lotaustralin => (2R)-2-Hydroxy-2-methylbutanenitrile. Lotaustralin + H2O <=> (2R)-2-Hydroxy-2-methylbutanenitrile + beta-D-Glucose (R10039, EC 3.2.1.21). Catalysed by beta-glucosidase: CFBP5875_15230.
- Linamarin => Acetone cyanohydrin. Linamarin + H2O <=> Acetone cyanohydrin + beta-D-Glucose (R10040, EC 3.2.1.21). Catalysed by beta-glucosidase: CFBP5875_15230.

The pathway described above: Cyanoamino acid metabolism - Agrobacterium pusense CFBP5875
KEGG pathway rpus00460
Class: Metabolism > Metabolism of other amino acids
